One subsystem of Gut microbiome atlas model msp_0571, a genome-scale metabolic model of unclassified Ruminococcaceae (metagenomic species pangenome msp_0571): 3 reactions.
The model file names no subsystems; reactions are grouped by the subsystem or pathway that their identifiers have in BiGG, VMH, KEGG or MetaCyc, so a group may be only a fragment of its pathway.

1. L-Glutamate racemase, EC 5.1.1.3
   L-Glutamate <-> D-Glutamate  (cytosol)

2. UDP-N-acetylmuramoyl-L-alanine:D-glutamate ligase(ADP-forming), EC 6.3.2.9
   ATP + D-Glutamate + UDP-N-acetylmuramoyl-L-alanine -> ADP + Phosphate + H+ + UDP-N-acetylmuramoyl-L-alanyl-D-glutamate  (cytosol)

3. UDP-N-acetylmuramate:L-alanine ligase (ADP-forming), EC 6.3.2.8
   ATP + L-Alanine + UDP-MurNAc -> ADP + Phosphate + H+ + UDP-N-acetylmuramoyl-L-alanine  (cytosol)

Subsystem: D-Glutamine and D-glutamate metabolism